Organism: Phenylobacterium zucineum HLK1. Proteins placed by automatic annotation (unreviewed entries).

Sub-pathway: N(2)-acetyl-L-ornithine from L-glutamate
Step 1 of 4: amino-acid N-acetyltransferase (EC 2.3.1.1); glutamate N-acetyltransferase (EC 2.3.1.35). Genes: argJ (PHZ_c0762, B4RG52)
  L-glutamate + acetyl-CoA = N-acetyl-L-glutamate + CoA + H(+) [RHEA:24292]
  N(2)-acetyl-L-ornithine + L-glutamate = N-acetyl-L-glutamate + L-ornithine [RHEA:15349]
Step 2 of 4: acetylglutamate kinase (EC 2.7.2.8). Genes: argB (PHZ_c0386, B4RDV1)
  N-acetyl-L-glutamate + ATP = N-acetyl-L-glutamyl 5-phosphate + ADP [RHEA:14629]
Step 3 of 4: N-acetyl-gamma-glutamyl-phosphate reductase (EC 1.2.1.38). Genes: argC (PHZ_c1651, B4RB11)
  N-acetyl-L-glutamate 5-semialdehyde + phosphate + NADP(+) = N-acetyl-L-glutamyl 5-phosphate + NADPH + H(+) [RHEA:21588]
Step 4 of 4: acetylornithine transaminase (EC 2.6.1.11). Genes: argD (PHZ_c2939, B4R8Y3)
  N(2)-acetyl-L-ornithine + 2-oxoglutarate = N-acetyl-L-glutamate 5-semialdehyde + L-glutamate [RHEA:18049]

Sub-pathway: carbamoyl phosphate from bicarbonate
Step 1 of 1: carbamoyl-phosphate synthase (glutamine-hydrolyzing) (EC 6.3.5.5). Genes: carA (PHZ_c2580, B4RH41)
  hydrogencarbonate + L-glutamine + 2 ATP + H2O = carbamoyl phosphate + L-glutamate + 2 ADP + phosphate + 2 H(+) [RHEA:18633]
  L-glutamine + H2O = L-glutamate + NH4(+) [RHEA:15889]
Step 1 of 1: carbamoyl-phosphate synthase (glutamine-hydrolyzing) (EC 6.3.5.5); carbamoyl-phosphate synthase (ammonia) (EC 6.3.4.16). Genes: carB (PHZ_c2588, B4RH49)
  hydrogencarbonate + L-glutamine + 2 ATP + H2O = carbamoyl phosphate + L-glutamate + 2 ADP + phosphate + 2 H(+) [RHEA:18633]
  hydrogencarbonate + NH4(+) + 2 ATP = carbamoyl phosphate + 2 ADP + phosphate + 2 H(+) [RHEA:18029]

Sub-pathway: L-arginine from L-ornithine and carbamoyl phosphate
Step 1 of 3: ornithine carbamoyltransferase (EC 2.1.3.3). Genes: argF (PHZ_c2938, B4R8Y2)
  carbamoyl phosphate + L-ornithine = L-citrulline + phosphate + H(+) [RHEA:19513]
Step 2 of 3: argininosuccinate synthase (EC 6.3.4.5). Genes: argG (PHZ_c0048, B4RBK2)
  L-citrulline + L-aspartate + ATP = 2-(N(omega)-L-arginino)succinate + AMP + diphosphate + H(+) [RHEA:10932]
Step 3 of 3: argininosuccinate lyase (EC 4.3.2.1). Genes: argH (PHZ_c0635, B4RFG8)
  2-(N(omega)-L-arginino)succinate = fumarate + L-arginine [RHEA:24020]

Pathway: L-arginine biosynthesis (amino-acid biosynthesis) in Phenylobacterium zucineum HLK1.
